One subsystem of EMBL GEMs Streptacidiphilus oryzae TH49, a genome-scale metabolic model of Streptacidiphilus oryzae TH49: 141 reactions and 95 genes.
The model file names no subsystems; reactions are grouped by the subsystem or pathway that their identifiers have in BiGG, VMH, KEGG or MetaCyc, so a group may be only a fragment of its pathway.

1. 1,2 diacylglycerol transport via flipping (periplasm to cytoplasm, n-C14:1)
   1,2-Diacyl-sn-glycerol (ditetradec-7-enoyl, n-C14:1) [periplasm] → 1,2-Diacyl-sn-glycerol (ditetradec-7-enoyl, n-C14:1) [cytosol]

2. 1,2 diacylglycerol transport via flipping (periplasm to cytoplasm, n-C16:0)
   1,2-Diacyl-sn-glycerol (dihexadecanoyl, n-C16:0) [periplasm] → 1,2-Diacyl-sn-glycerol (dihexadecanoyl, n-C16:0) [cytosol]

3. 2-Acyl-sn-glycero-3-phosphatidate (n-C12:0) transporter via facilitated diffusion (periplasm)
   2-dodecanoyl-sn-glycerol 3-phosphate [periplasm] → 2-dodecanoyl-sn-glycerol 3-phosphate [cytosol]

4. 2-Acyl-sn-glycero-3-phosphatidate (n-C14:0) transporter via facilitated diffusion (periplasm)
   2-tetradecanoyl-sn-glycerol 3-phosphate [periplasm] → 2-tetradecanoyl-sn-glycerol 3-phosphate [cytosol]

5. 2-Acyl-sn-glycero-3-phosphatidate (n-C16:1) transporter via facilitated diffusion (periplasm)
   2-hexadec-9-enoyl-sn-glycerol 3-phosphate [periplasm] → 2-hexadec-9-enoyl-sn-glycerol 3-phosphate [cytosol]

6. 2-Acyl-sn-glycero-3-phosphatidate (n-C18:0) transporter via facilitated diffusion (periplasm)
   2-octadecanoyl-sn-glycerol 3-phosphate [periplasm] → 2-octadecanoyl-sn-glycerol 3-phosphate [cytosol]

7. 2-Acyl-sn-glycero-3-phosphatidate (n-C18:1) transporter via facilitated diffusion (periplasm)
   2-octadec-11-enoyl-sn-glycerol 3-phosphate [periplasm] → 2-octadec-11-enoyl-sn-glycerol 3-phosphate [cytosol]

8. 2-Acyl-sn-glycero-3-phosphoethanolamine (n-C12:0) transporter via facilitated diffusion (periplasm)
   2-Acyl-sn-glycero-3-phosphoethanolamine (n-C12:0) [periplasm] → 2-Acyl-sn-glycero-3-phosphoethanolamine (n-C12:0) [cytosol]

9. 2-Acyl-sn-glycero-3-phosphoethanolamine (n-C14:0) transporter via facilitated diffusion (periplasm)
   2-Acyl-sn-glycero-3-phosphoethanolamine (n-C14:0) [periplasm] → 2-Acyl-sn-glycero-3-phosphoethanolamine (n-C14:0) [cytosol]

10. 2-Acyl-sn-glycero-3-phosphoethanolamine (n-C14:1) transporter via facilitated diffusion (periplasm)
   2-Acyl-sn-glycero-3-phosphoethanolamine (n-C14:1) [periplasm] → 2-Acyl-sn-glycero-3-phosphoethanolamine (n-C14:1) [cytosol]

11. 2-Acyl-sn-glycero-3-phosphoethanolamine (n-C16:0) transporter via facilitated diffusion (periplasm)
   2-Acyl-sn-glycero-3-phosphoethanolamine (n-C16:0) [periplasm] → 2-Acyl-sn-glycero-3-phosphoethanolamine (n-C16:0) [cytosol]

12. 2-Acyl-sn-glycero-3-phosphoethanolamine (n-C16:1) transporter via facilitated diffusion (periplasm)
   2-Acyl-sn-glycero-3-phosphoethanolamine (n-C16:1) [periplasm] → 2-Acyl-sn-glycero-3-phosphoethanolamine (n-C16:1) [cytosol]

13. 2-Acyl-sn-glycero-3-phosphoethanolamine (n-C18:0) transporter via facilitated diffusion (periplasm)
   2-Acyl-sn-glycero-3-phosphoethanolamine (n-C18:0) [periplasm] → 2-Acyl-sn-glycero-3-phosphoethanolamine (n-C18:0) [cytosol]

14. 2-Acyl-sn-glycero-3-phosphoethanolamine (n-C18:1) transporter via facilitated diffusion (periplasm)
   2-Acyl-sn-glycero-3-phosphoethanolamine (n-C18:1) [periplasm] → 2-Acyl-sn-glycero-3-phosphoethanolamine (n-C18:1) [cytosol]

15. 2-Acyl-sn-glycero-3-phosphoglycerol (n-C12:0) transporter via facilitated diffusion (periplasm)
   2-Acyl-sn-glycero-3-phosphoglycerol (n-C12:0) [periplasm] → 2-Acyl-sn-glycero-3-phosphoglycerol (n-C12:0) [cytosol]

16. 2-Acyl-sn-glycero-3-phosphoglycerol (n-C14:0) transporter via facilitated diffusion (periplasm)
   2-Acyl-sn-glycero-3-phosphoglycerol (n-C14:0) [periplasm] → 2-Acyl-sn-glycero-3-phosphoglycerol (n-C14:0) [cytosol]

17. 2-Acyl-sn-glycero-3-phosphoglycerol (n-C14:1) transporter via facilitated diffusion (periplasm)
   2-Acyl-sn-glycero-3-phosphoglycerol (n-C14:1) [periplasm] → 2-Acyl-sn-glycero-3-phosphoglycerol (n-C14:1) [cytosol]

18. 2-Acyl-sn-glycero-3-phosphoglycerol (n-C16:0) transporter via facilitated diffusion (periplasm)
   2-Acyl-sn-glycero-3-phosphoglycerol (n-C16:0) [periplasm] → 2-Acyl-sn-glycero-3-phosphoglycerol (n-C16:0) [cytosol]

19. 2-Acyl-sn-glycero-3-phosphoglycerol (n-C16:1) transporter via facilitated diffusion (periplasm)
   2-Acyl-sn-glycero-3-phosphoglycerol (n-C16:1) [periplasm] → 2-Acyl-sn-glycero-3-phosphoglycerol (n-C16:1) [cytosol]

20. 2-Acyl-sn-glycero-3-phosphoglycerol (n-C18:0) transporter via facilitated diffusion (periplasm)
   2-Acyl-sn-glycero-3-phosphoglycerol (n-C18:0) [periplasm] → 2-Acyl-sn-glycero-3-phosphoglycerol (n-C18:0) [cytosol]

21. 2-Acyl-sn-glycero-3-phosphoglycerol (n-C18:1) transporter via facilitated diffusion (periplasm)
   2-Acyl-sn-glycero-3-phosphoglycerol (n-C18:1) [periplasm] → 2-Acyl-sn-glycero-3-phosphoglycerol (n-C18:1) [cytosol]

22. 2DHGLCNkt tpp
   H+ [periplasm] + 2-Dehydro-D-gluconate [periplasm] → H+ [cytosol] + 2-Dehydro-D-gluconate [cytosol]
   Genes: WP_051939848.1

23. 3OXOADPt LPAREN pp RPAREN
   H+ [periplasm] + 3-Oxoadipate [periplasm] ⇌ H+ [cytosol] + 3-Oxoadipate [cytosol]
   Genes: WP_051940422.1

24. 4-hydroxybenzoaldehyde transport in via proton symport  (periplasm)
   H+ [periplasm] + 4-Hydroxybenzaldehyde [periplasm] → H+ [cytosol] + 4-Hydroxybenzaldehyde [cytosol]

25. 4 hydroxyphenylacetate transport in via proton symport periplasm
   H+ [periplasm] + 4-Hydroxyphenylacetate [periplasm] → H+ [cytosol] + 4-Hydroxyphenylacetate [cytosol]
   Genes: WP_051941274.1 or WP_084704399.1 or WP_084704434.1

26. 5-Dehydro-D-gluconate transport via proton symport, reversible (periplasm)
   5-Dehydro-D-gluconate [periplasm] + H+ [periplasm] ⇌ 5-Dehydro-D-gluconate [cytosol] + H+ [cytosol]
   Genes: WP_037574710.1

27. 4-aminobutyrate transport in via proton symport (periplasm)
   4-Aminobutanoate [periplasm] + H+ [periplasm] → 4-Aminobutanoate [cytosol] + H+ [cytosol]
   Genes: WP_084704693.1

28. N-Acetyl-D-glucosamine transport via PEP:Pyr PTS  (periplasm)
   Phosphoenolpyruvate [cytosol] + N-Acetyl-D-glucosamine [periplasm] → N-Acetyl-D-glucosamine 6-phosphate [cytosol] + Pyruvate [cytosol]
   Genes: (WP_037572011.1 and WP_037578189.1) or (WP_037572011.1 and WP_037576013.1 and WP_037578189.1)

29. N-acetylneuraminate proton symport (periplasm)
   N-Acetylneuraminate [periplasm] + H+ [periplasm] → N-Acetylneuraminate [cytosol] + H+ [cytosol]
   Genes: WP_051939773.1

30. Adenine transport via proton symport (reversible) (periplasm)
   Adenine [periplasm] + H+ [periplasm] ⇌ Adenine [cytosol] + H+ [cytosol]
   Genes: WP_037573673.1 or WP_037577562.1

31. 2-oxoglutarate reversible transport via symport (periplasm)
   2-Oxoglutarate [periplasm] + H+ [periplasm] ⇌ 2-Oxoglutarate [cytosol] + H+ [cytosol]
   Genes: WP_051940422.1 or WP_063837101.1 or WP_084703737.1

32. D-alanyl-D-alanine (DalaDala) transport via ABC system (periplasm)
   ATP [cytosol] + H2O [cytosol] + D-Alanyl-D-alanine [periplasm] → ADP [cytosol] + D-Alanyl-D-alanine [cytosol] + H+ [cytosol] + Phosphate [cytosol]
   Genes: WP_037568388.1 and WP_037573219.1 and WP_037573222.1 and WP_051938935.1 and WP_084703949.1

33. L-alanine transport in via proton symport (periplasm)
   L-Alanine [periplasm] + H+ [periplasm] → L-Alanine [cytosol] + H+ [cytosol]
   Genes: WP_051939795.1

34. L-arginine transport via ABC system (periplasm), EC 3.6.3.21
   ATP [cytosol] + H2O [cytosol] + L-Arginine [periplasm] → ADP [cytosol] + L-Arginine [cytosol] + H+ [cytosol] + Phosphate [cytosol]
   Genes: WP_037572957.1 and WP_051939977.1

35. Arginine/agmatine antiport (periplasm)
   Agmatine [cytosol] + L-Arginine [periplasm] ⇌ L-Arginine [cytosol] + Agmatine [periplasm]
   Genes: WP_037570089.1

36. Arginine/ornithine antiporter (periplasm)
   Ornithine [cytosol] + L-Arginine [periplasm] ⇌ L-Arginine [cytosol] + Ornithine [periplasm]
   Genes: WP_051941357.1

37. Arsenite transporter via sodium antiport (periplasm)
   Arsenite [cytosol] + Sodium [periplasm] → Sodium [cytosol] + Arsenite [periplasm]
   Genes: WP_037580602.1

38. Arsenite efflux via ATP hydrolysis (periplasm), EC 3.6.3.16
   Arsenite [cytosol] + ATP [cytosol] + H2O [cytosol] → ADP [cytosol] + H+ [cytosol] + Phosphate [cytosol] + Arsenite [periplasm]
   Genes: WP_037581896.1

39. Beta-alanine transport in via proton symport (periplasm)
   Beta-Alanine [periplasm] + H+ [periplasm] → Beta-Alanine [cytosol] + H+ [cytosol]
   Genes: WP_051939795.1

40. Butanesulfonate transport via ABC system (periplasm)
   ATP [cytosol] + H2O [cytosol] + Butanesulfonate [periplasm] → ADP [cytosol] + Butanesulfonate [cytosol] + H+ [cytosol] + Phosphate [cytosol]
   Genes: WP_037577493.1 and WP_037577495.1 and WP_037577496.1

41. Calcium transport via ABC system (periplasm), EC 3.6.3.8
   ATP [cytosol] + H2O [cytosol] + Calcium [periplasm] → ADP [cytosol] + Calcium [cytosol] + H+ [cytosol] + Phosphate [cytosol]
   Genes: WP_037568983.1 or WP_051940062.1

42. Cellobiose transport via PEPPyr PTS
   Phosphoenolpyruvate [cytosol] + Cellobiose [extracellular space] → Pyruvate [cytosol] + 6pgg c [cytosol]

43. L-Cysteinylglycine (Cys-Gly) transport via ABC system (periplasm)
   ATP [cytosol] + H2O [cytosol] + Cys-Gly [periplasm] → ADP [cytosol] + Cys-Gly [cytosol] + H+ [cytosol] + Phosphate [cytosol]
   Genes: WP_037568388.1 and WP_037573219.1 and WP_037573222.1 and WP_051938935.1 and WP_084703949.1

44. Choline transport via ABC system (periplasm)
   ATP [cytosol] + H2O [cytosol] + Choline [periplasm] → ADP [cytosol] + Choline [cytosol] + H+ [cytosol] + Phosphate [cytosol]
   Genes: WP_051940433.1 and WP_084704242.1 and WP_084704327.1

45. L-carnitine transport via ABC system (periplasm)
   ATP [cytosol] + H2O [cytosol] + L-Carnitine [periplasm] → ADP [cytosol] + L-Carnitine [cytosol] + H+ [cytosol] + Phosphate [cytosol]
   Genes: WP_051940433.1 and WP_084704242.1 and WP_084704327.1

46. L-carnitine outward transport (H+ antiport)
   L-Carnitine [periplasm] + H+ [periplasm] ⇌ L-Carnitine [cytosol] + H+ [cytosol]
   Genes: WP_037568910.1

47. D-carnitine outward transport (H+ antiport)
   D-Carnitine [periplasm] + H+ [periplasm] ⇌ D-Carnitine [cytosol] + H+ [cytosol]
   Genes: WP_037568910.1

48. Crotonobetaine transport via ABC system (periplasm)
   ATP [cytosol] + H2O [cytosol] + Crotonobetaine [periplasm] → ADP [cytosol] + Crotonobetaine [cytosol] + H+ [cytosol] + Phosphate [cytosol]

49. Cronobetaine outward transport (H+ antiport)
   Crotonobetaine [periplasm] + H+ [periplasm] ⇌ Crotonobetaine [cytosol] + H+ [cytosol]
   Genes: WP_037568910.1

50. Copper transport via ABC system (periplasm), EC 3.6.3.4
   ATP [cytosol] + H2O [cytosol] + Cu2+ [periplasm] → ADP [cytosol] + Cu2+ [cytosol] + H+ [cytosol] + Phosphate [cytosol]
   Genes: WP_037581370.1

51. D-alanine transport in via proton symport (periplasm)
   D-Alanine [periplasm] + H+ [periplasm] → D-Alanine [cytosol] + H+ [cytosol]
   Genes: WP_051939795.1

52. D-lactate transport via proton symport (periplasm)
   H+ [periplasm] + D-Lactate [periplasm] ⇌ H+ [cytosol] + D-Lactate [cytosol]
   Genes: WP_037576662.1

53. D-serine transport in via proton symport (periplasm)
   H+ [periplasm] + D-Serine [periplasm] → H+ [cytosol] + D-Serine [cytosol]
   Genes: WP_051939795.1

54. Ethanesulfonate transport via ABC system (periplasm)
   ATP [cytosol] + H2O [cytosol] + Ethanesulfonate [periplasm] → ADP [cytosol] + Ethanesulfonate [cytosol] + H+ [cytosol] + Phosphate [cytosol]
   Genes: WP_037577493.1 and WP_037577495.1 and WP_037577496.1

55. Iron (II) transport via ABC system (GTP) (periplasm)
   GTP [cytosol] + H2O [cytosol] + Fe2+ [periplasm] → Fe2+ [cytosol] + GDP [cytosol] + H+ [cytosol] + Phosphate [cytosol]
   Genes: WP_037576431.1

56. Iron (III) transport via ABC system (GTP) (periplasm)
   GTP [cytosol] + H2O [cytosol] + Fe3+ [periplasm] → Fe3+ [cytosol] + GDP [cytosol] + H+ [cytosol] + Phosphate [cytosol]
   Genes: WP_037576431.1

57. Enterochelin transport2 via ABC system periplasm
   ATP [cytosol] + Enterochelin [cytosol] + H2O [cytosol] → ADP [cytosol] + H+ [cytosol] + Phosphate [cytosol] + Enterochelin [periplasm]
   Genes: WP_037576249.1

58. Enterochelin transport (secretion)
   Enterochelin [cytosol] + H+ [periplasm] → H+ [cytosol] + Enterochelin [periplasm]
   Genes: WP_084703971.1

59. L-galactonate transport via proton symport (periplasm)
   L-Galactonate [periplasm] + H+ [periplasm] → L-Galactonate [cytosol] + H+ [cytosol]
   Genes: WP_037577980.1 or WP_051941274.1 or WP_084703800.1

60. D-galactose transport in via proton symport (periplasm)
   D-Galactose [periplasm] + H+ [periplasm] → D-Galactose [cytosol] + H+ [cytosol]
   Genes: WP_084704258.1

61. D-gluconate transport via proton symport, reversible (periplasm)
   D-Gluconate [periplasm] + H+ [periplasm] ⇌ D-Gluconate [cytosol] + H+ [cytosol]
   Genes: WP_037573596.1 or WP_037574710.1

62. D-glucose transport via PEP:Pyr PTS (periplasm)
   Phosphoenolpyruvate [cytosol] + D-Glucose [periplasm] → D-Glucose 6-phosphate [cytosol] + Pyruvate [cytosol]
   Genes: (WP_037572011.1 and WP_037578189.1) or (WP_037572011.1 and WP_037576013.1 and WP_037578189.1)

63. D-glucose transport in via proton symport (periplasm)
   D-Glucose [periplasm] + H+ [periplasm] → D-Glucose [cytosol] + H+ [cytosol]
   Genes: WP_037581751.1 or WP_084704258.1

64. D-glucuronate transport via proton symport, reversible (periplasm)
   D-Glucuronate [periplasm] + H+ [periplasm] ⇌ D-Glucuronate [cytosol] + H+ [cytosol]
   Genes: WP_084704624.1

65. Glycine betaine transport via ABC system (periplasm)
   ATP [cytosol] + H2O [cytosol] + Glycine betaine [periplasm] → ADP [cytosol] + Glycine betaine [cytosol] + H+ [cytosol] + Phosphate [cytosol]
   Genes: WP_051940433.1 and WP_084704242.1 and WP_084704327.1

66. Glycine betaine transport via proton symport (periplasm)
   Glycine betaine [periplasm] + H+ [periplasm] → Glycine betaine [cytosol] + H+ [cytosol]
   Genes: WP_037568910.1

67. Glycolate transport via proton symport, reversible (periplasm)
   Glycolate [periplasm] + H+ [periplasm] ⇌ Glycolate [cytosol] + H+ [cytosol]
   Genes: WP_037576662.1

68. Glycerol transport via channel (periplasm)
   Glycerol [cytosol] ⇌ Glycerol [periplasm]
   Genes: WP_037571347.1 (can also be spontaneous)

69. Glycine transport in via proton symport (periplasm)
   Glycine [periplasm] + H+ [periplasm] → Glycine [cytosol] + H+ [cytosol]
   Genes: WP_051939795.1

70. Reduced glutathione via ABC system (periplasm)
   ATP [cytosol] + H2O [cytosol] + Reduced glutathione [periplasm] → ADP [cytosol] + Reduced glutathione [cytosol] + H+ [cytosol] + Phosphate [cytosol]
   Genes: (WP_037568388.1 and WP_037571036.1 and WP_051938935.1 and WP_051939555.1) or (WP_037568388.1 and WP_037572652.1 and WP_051939555.1 and WP_084703756.1) or (WP_037568388.1 and WP_051938935.1 and WP_051939555.1 and WP_084703756.1)

71. H2O transport via diffusion (periplasm)
   H2O [periplasm] ⇌ H2O [cytosol]
   Genes: WP_037576110.1 (can also be spontaneous)

72. Hexanoate transport via proton symport, reversible (periplasm)
   H+ [periplasm] + Hexanoate (n-C6:0) [periplasm] ⇌ H+ [cytosol] + Hexanoate (n-C6:0) [cytosol]

73. L-histidine transport via ABC system (periplasm), EC 3.6.3.21
   ATP [cytosol] + H2O [cytosol] + L-Histidine [periplasm] → ADP [cytosol] + H+ [cytosol] + L-Histidine [cytosol] + Phosphate [cytosol]
   Genes: WP_037572957.1 and WP_051939977.1

74. L-histidine reversible transport via proton symport (periplasm)
   H+ [periplasm] + L-Histidine [periplasm] ⇌ H+ [cytosol] + L-Histidine [cytosol]
   Genes: WP_051939795.1

75. L-idonate transport via proton symport, reversible (periplasm), EC 3.6.3
   H+ [periplasm] + L-Idonate [periplasm] ⇌ H+ [cytosol] + L-Idonate [cytosol]
   Genes: WP_037574710.1

76. L-isoleucine transport via ABC system (periplasm)
   ATP [cytosol] + H2O [cytosol] + L-Isoleucine [periplasm] → ADP [cytosol] + H+ [cytosol] + L-Isoleucine [cytosol] + Phosphate [cytosol]
   Genes: (WP_037568401.1 and WP_037572161.1 and WP_037577454.1 and WP_037577457.1 and WP_037581622.1) or (WP_037568401.1 and WP_037577454.1 and WP_037577457.1 and WP_037581622.1 and WP_051939962.1)

77. Na+/myo-inositol symporter (periplasm)
   Myo-Inositol [periplasm] + Sodium [periplasm] → Myo-Inositol [cytosol] + Sodium [cytosol]
   Genes: WP_051939607.1

78. Isethionate transport via ABC system (periplasm)
   ATP [cytosol] + H2O [cytosol] + Isethionic acid [periplasm] → ADP [cytosol] + H+ [cytosol] + Isethionic acid [cytosol] + Phosphate [cytosol]
   Genes: WP_037577493.1 and WP_037577495.1 and WP_037577496.1

79. Lactose transport via proton aniport (periplasm)
   Lactose [cytosol] + H+ [periplasm] → H+ [cytosol] + Lactose [periplasm]
   Genes: WP_037570153.1

80. L-leucine transport via ABC system (periplasm)
   ATP [cytosol] + H2O [cytosol] + L-Leucine [periplasm] → ADP [cytosol] + H+ [cytosol] + L-Leucine [cytosol] + Phosphate [cytosol]
   Genes: (WP_037568401.1 and WP_037577453.1 and WP_037577454.1 and WP_037577457.1) or (WP_037568401.1 and WP_037572161.1 and WP_037577454.1 and WP_037577457.1 and WP_037581622.1) or (WP_037568401.1 and WP_037577454.1 and WP_037577457.1 and WP_037581622.1 and WP_051939962.1)

81. L-lactate reversible transport via proton symport (periplasm)
   H+ [periplasm] + L-Lactate [periplasm] ⇌ H+ [cytosol] + L-Lactate [cytosol]
   Genes: WP_037576662.1

82. Maltose transport via PEP:Pyr PTS (periplasm)
   Phosphoenolpyruvate [cytosol] + Maltose [periplasm] → Maltose 6'-phosphate [cytosol] + Pyruvate [cytosol]
   Genes: WP_037572011.1 and WP_037578189.1

83. L-methionine transport via ABC system (periplasm)
   ATP [cytosol] + H2O [cytosol] + L-Methionine [periplasm] → ADP [cytosol] + H+ [cytosol] + L-Methionine [cytosol] + Phosphate [cytosol]
   Genes: WP_037570904.1 and WP_084703909.1

84. Phosphatidate transport via ABC system (n-C12:0, periplasm)
   ATP [cytosol] + H2O [cytosol] + 1,2-didodecanoyl-sn-glycerol 3-phosphate [cytosol] → ADP [cytosol] + H+ [cytosol] + Phosphate [cytosol] + 1,2-didodecanoyl-sn-glycerol 3-phosphate [periplasm]
   Genes: WP_037577677.1 or WP_051940625.1

85. Phosphatidate transport via ABC system (n-C14:0, periplasm)
   ATP [cytosol] + H2O [cytosol] + 1,2-ditetradecanoyl-sn-glycerol 3-phosphate [cytosol] → ADP [cytosol] + H+ [cytosol] + Phosphate [cytosol] + 1,2-ditetradecanoyl-sn-glycerol 3-phosphate [periplasm]
   Genes: WP_037577677.1 or WP_051940625.1

86. Phosphatidate transport via ABC system (n-C14:1, periplasm)
   ATP [cytosol] + H2O [cytosol] + 1,2-ditetradec-7-enoyl-sn-glycerol 3-phosphate [cytosol] → ADP [cytosol] + H+ [cytosol] + Phosphate [cytosol] + 1,2-ditetradec-7-enoyl-sn-glycerol 3-phosphate [periplasm]
   Genes: WP_037577677.1 or WP_051940625.1

87. Phosphatidate transport via ABC system (n-C16:0, periplasm)
   ATP [cytosol] + H2O [cytosol] + 1,2-dihexadecanoyl-sn-glycerol 3-phosphate [cytosol] → ADP [cytosol] + H+ [cytosol] + Phosphate [cytosol] + 1,2-dihexadecanoyl-sn-glycerol 3-phosphate [periplasm]
   Genes: WP_037577677.1 or WP_051940625.1

88. Phosphatidate transport via ABC system (n-C16:1, periplasm)
   ATP [cytosol] + H2O [cytosol] + 1,2-dihexadec-9-enoyl-sn-glycerol 3-phosphate [cytosol] → ADP [cytosol] + H+ [cytosol] + Phosphate [cytosol] + 1,2-dihexadec-9-enoyl-sn-glycerol 3-phosphate [periplasm]
   Genes: WP_037577677.1 or WP_051940625.1

89. Phosphatidate transport via ABC system (n-C18:0, periplasm)
   ATP [cytosol] + H2O [cytosol] + 1,2-dioctadecanoyl-sn-glycerol 3-phosphate [cytosol] → ADP [cytosol] + H+ [cytosol] + Phosphate [cytosol] + 1,2-dioctadecanoyl-sn-glycerol 3-phosphate [periplasm]
   Genes: WP_037577677.1 or WP_051940625.1

90. Phosphatidate transport via ABC system (n-C18:1, periplasm)
   ATP [cytosol] + H2O [cytosol] + 1,2-dioctadec-11-enoyl-sn-glycerol 3-phosphate [cytosol] → ADP [cytosol] + H+ [cytosol] + Phosphate [cytosol] + 1,2-dioctadec-11-enoyl-sn-glycerol 3-phosphate [periplasm]
   Genes: WP_037577677.1 or WP_051940625.1

91. Phenylacetic acid transport via sodium symport MSF
   Sodium [periplasm] + Phenylacetic acid [periplasm] ⇌ Sodium [cytosol] + Phenylacetic acid [cytosol]

92. Phosphatidylethanolamine transport via ABC system (n-C12:0, periplasm)
   ATP [cytosol] + H2O [cytosol] + Phosphatidylethanolamine (didodecanoyl, n-C12:0) [cytosol] → ADP [cytosol] + H+ [cytosol] + Phosphate [cytosol] + Phosphatidylethanolamine (didodecanoyl, n-C12:0) [periplasm]
   Genes: WP_037572689.1 or WP_037577677.1 or WP_051940625.1

93. Phosphatidylethanolamine transport via ABC system (n-C14:0, periplasm)
   ATP [cytosol] + H2O [cytosol] + Phosphatidylethanolamine (ditetradecanoyl, n-C14:0) [cytosol] → ADP [cytosol] + H+ [cytosol] + Phosphate [cytosol] + Phosphatidylethanolamine (ditetradecanoyl, n-C14:0) [periplasm]
   Genes: WP_037577677.1 or WP_051940625.1

94. Phosphatidylethanolamine transport via ABC system (n-C14:1, periplasm)
   ATP [cytosol] + H2O [cytosol] + Phosphatidylethanolamine (ditetradec-7-enoyl, n-C14:1) [cytosol] → ADP [cytosol] + H+ [cytosol] + Phosphate [cytosol] + Phosphatidylethanolamine (ditetradec-7-enoyl, n-C14:1) [periplasm]
   Genes: WP_037577677.1 or WP_051940625.1

95. Phosphatidylethanolamine transport via ABC system (n-C16:0, periplasm)
   ATP [cytosol] + H2O [cytosol] + Phosphatidylethanolamine (dihexadecanoyl, n-C16:0) [cytosol] → ADP [cytosol] + H+ [cytosol] + Phosphate [cytosol] + Phosphatidylethanolamine (dihexadecanoyl, n-C16:0) [periplasm]
   Genes: WP_037572689.1 or WP_037577677.1 or WP_051940625.1

96. Phosphatidylethanolamine transport via ABC system (n-C16:1, periplasm)
   ATP [cytosol] + H2O [cytosol] + Phosphatidylethanolamine (dihexadec-9enoyl, n-C16:1) [cytosol] → ADP [cytosol] + H+ [cytosol] + Phosphate [cytosol] + Phosphatidylethanolamine (dihexadec-9enoyl, n-C16:1) [periplasm]
   Genes: WP_037572689.1 or WP_037577677.1 or WP_051940625.1

97. Phosphatidylethanolamine transport via ABC system (n-C18:0, periplasm)
   ATP [cytosol] + H2O [cytosol] + Phosphatidylethanolamine (dioctadecanoyl, n-C18:0) [cytosol] → ADP [cytosol] + H+ [cytosol] + Phosphate [cytosol] + Phosphatidylethanolamine (dioctadecanoyl, n-C18:0) [periplasm]
   Genes: WP_037572689.1 or WP_037577677.1 or WP_051940625.1

98. Phosphatidylethanolamine transport via ABC system (n-C18:1, periplasm)
   ATP [cytosol] + H2O [cytosol] + Phosphatidylethanolamine (dioctadec-11-enoyl, n-C18:1) [cytosol] → ADP [cytosol] + H+ [cytosol] + Phosphate [cytosol] + Phosphatidylethanolamine (dioctadec-11-enoyl, n-C18:1) [periplasm]
   Genes: WP_037572689.1 or WP_037577677.1 or WP_051940625.1

99. Phosphatidylglycerol transport via ABC system (n-C12:0, periplasm)
   ATP [cytosol] + H2O [cytosol] + Phosphatidylglycerol (didodecanoyl, n-C12:0) [cytosol] → ADP [cytosol] + H+ [cytosol] + Phosphate [cytosol] + Phosphatidylglycerol (didodecanoyl, n-C12:0) [periplasm]
   Genes: WP_037577677.1 or WP_051940625.1

100. Phosphatidylglycerol transport via ABC system (n-C14:0, periplasm)
   ATP [cytosol] + H2O [cytosol] + Phosphatidylglycerol (ditetradecanoyl, n-C14:0) [cytosol] → ADP [cytosol] + H+ [cytosol] + Phosphate [cytosol] + Phosphatidylglycerol (ditetradecanoyl, n-C14:0) [periplasm]
   Genes: WP_037577677.1 or WP_051940625.1

101. Phosphatidylglycerol transport via ABC system (n-C14:1, periplasm)
   ATP [cytosol] + H2O [cytosol] + Phosphatidylglycerol (ditetradec-7-enoyl, n-C14:1) [cytosol] → ADP [cytosol] + H+ [cytosol] + Phosphate [cytosol] + Phosphatidylglycerol (ditetradec-7-enoyl, n-C14:1) [periplasm]
   Genes: WP_037577677.1 or WP_051940625.1

102. Phosphatidylglycerol transport via ABC system (n-C16:0, periplasm)
   ATP [cytosol] + H2O [cytosol] + Phosphatidylglycerol (dihexadecanoyl, n-C16:0) [cytosol] → ADP [cytosol] + H+ [cytosol] + Phosphate [cytosol] + Phosphatidylglycerol (dihexadecanoyl, n-C16:0) [periplasm]
   Genes: WP_037577677.1 or WP_051940625.1

103. Phosphatidylglycerol transport via ABC system (n-C16:1, periplasm)
   ATP [cytosol] + H2O [cytosol] + Phosphatidylglycerol (dihexadec-9-enoyl, n-C16:1) [cytosol] → ADP [cytosol] + H+ [cytosol] + Phosphate [cytosol] + Phosphatidylglycerol (dihexadec-9-enoyl, n-C16:1) [periplasm]
   Genes: WP_037577677.1 or WP_051940625.1

104. Phosphatidylglycerol transport via ABC system (n-C18:0, periplasm)
   ATP [cytosol] + H2O [cytosol] + Phosphatidylglycerol (dioctadecanoyl, n-C18:0) [cytosol] → ADP [cytosol] + H+ [cytosol] + Phosphate [cytosol] + Phosphatidylglycerol (dioctadecanoyl, n-C18:0) [periplasm]
   Genes: WP_037577677.1 or WP_051940625.1

105. Phosphatidylglycerol transport via ABC system (n-C18:1, periplasm)
   ATP [cytosol] + H2O [cytosol] + Phosphatidylglycerol (dioctadec-11-enoyl, n-C18:1) [cytosol] → ADP [cytosol] + H+ [cytosol] + Phosphate [cytosol] + Phosphatidylglycerol (dioctadec-11-enoyl, n-C18:1) [periplasm]
   Genes: WP_037577677.1 or WP_051940625.1

106. Phosphatidylglycerophosphate transport via ABC system (n-C16:0, periplasm)
   ATP [cytosol] + H2O [cytosol] + Phosphatidylglycerophosphate (dihexadecanoyl, n-C16:0) [cytosol] → ADP [cytosol] + H+ [cytosol] + Phosphate [cytosol] + Phosphatidylglycerophosphate (dihexadecanoyl, n-C16:0) [periplasm]
   Genes: WP_037572689.1 or WP_037577677.1 or WP_051940625.1

107. L-phenylalanine reversible transport via proton symport (periplasm)
   H+ [periplasm] + L-Phenylalanine [periplasm] ⇌ H+ [cytosol] + L-Phenylalanine [cytosol]
   Genes: WP_051939795.1

108. Inorganic diphosphatase (one proton translocation) (periplasm), EC 3.6.1.1
   H2O [cytosol] + Diphosphate [cytosol] → 2 Phosphate [cytosol] + H+ [periplasm]
   Genes: WP_051940177.1

109. L-proline transport via ABC system (periplasm)
   ATP [cytosol] + H2O [cytosol] + L-Proline [periplasm] → ADP [cytosol] + H+ [cytosol] + Phosphate [cytosol] + L-Proline [cytosol]
   Genes: WP_051940433.1 and WP_084704242.1 and WP_084704327.1

110. L-proline reversible transport via proton symport (periplasm)
   H+ [periplasm] + L-Proline [periplasm] ⇌ H+ [cytosol] + L-Proline [cytosol]
   Genes: WP_037568910.1 or WP_051939795.1

111. L-Prolinylglycine (Pro-Gly) transport via ABC system (periplasm)
   ATP [cytosol] + H2O [cytosol] + L-Prolinylglycine [periplasm] → ADP [cytosol] + H+ [cytosol] + Phosphate [cytosol] + L-Prolinylglycine [cytosol]
   Genes: WP_037568388.1 and WP_037573219.1 and WP_037573222.1 and WP_051938935.1 and WP_084703949.1

112. Putrescine transport via ABC system (periplasm), EC 3.6.3.31
   ATP [cytosol] + H2O [cytosol] + Putrescine [periplasm] → ADP [cytosol] + H+ [cytosol] + Phosphate [cytosol] + Putrescine [cytosol]
   Genes: WP_084703891.1 or (WP_037572387.1 and WP_037572389.1 and WP_037572407.1 and WP_084704054.1) or (WP_037572387.1 and WP_037572389.1 and WP_051939930.1 and WP_084704054.1)

113. Putrescine transport in via proton symport
   H+ [periplasm] + Putrescine [periplasm] → H+ [cytosol] + Putrescine [cytosol]
   Genes: WP_037571619.1

114. D-ribose transport via ABC system (periplasm), EC 3.6.3.17
   ATP [cytosol] + H2O [cytosol] + D-Ribose [periplasm] → ADP [cytosol] + H+ [cytosol] + Phosphate [cytosol] + D-Ribose [cytosol]
   Genes: WP_084703851.1 or (WP_037571993.1 and WP_037571999.1 and WP_051939879.1)

115. Salmochelin S4 transport via ABC system periplasm
   ATP [cytosol] + H2O [cytosol] + Salmochelin-S4 [cytosol] → ADP [cytosol] + H+ [cytosol] + Phosphate [cytosol] + Salmochelin-S4 [periplasm]
   Genes: WP_037576249.1

116. Salicin transport via PEPPyr  periplasm
   Phosphoenolpyruvate [cytosol] + Salicin [periplasm] → Pyruvate [cytosol] + Salicin 6-phosphate [cytosol]

117. Shikimate transport in via proton symport (periplasm)
   H+ [periplasm] + Shikimate [periplasm] → H+ [cytosol] + Shikimate [cytosol]
   Genes: WP_037577170.1 or WP_084704482.1

118. Sulfoacetate transport via ABC system (periplasm)
   ATP [cytosol] + H2O [cytosol] + Sulfoacetate [periplasm] → ADP [cytosol] + H+ [cytosol] + Phosphate [cytosol] + Sulfoacetate [cytosol]
   Genes: WP_037577493.1 and WP_037577495.1 and WP_037577496.1

119. D Tartrate facilitated transport periplasm
   D-tartrate [periplasm] ⇌ D-tartrate [cytosol]

120. L-tryptophan reversible transport via proton symport (periplasm)
   H+ [periplasm] + L-Tryptophan [periplasm] ⇌ H+ [cytosol] + L-Tryptophan [cytosol]
   Genes: WP_051939795.1

121. L-tyrosine reversible transport via proton symport (periplasm)
   H+ [periplasm] + L-Tyrosine [periplasm] ⇌ H+ [cytosol] + L-Tyrosine [cytosol]
   Genes: WP_051939795.1

122. UHBZ1t LPAREN pp RPAREN
   H+ [periplasm] + 4-Hydroxybenzoate [periplasm] ⇌ 4-Hydroxybenzoate [cytosol] + H+ [cytosol]
   Genes: WP_051939797.1

123. Uracil transport in via proton symport (periplasm)
   H+ [periplasm] + Uracil [periplasm] → H+ [cytosol] + Uracil [cytosol]
   Genes: WP_037570726.1

124. Urea transport via facilitate diffusion (periplasm)
   Urea [periplasm] ⇌ Urea [cytosol]
   Genes: WP_037571347.1

125. Vanillateproton symport transport
   H+ [periplasm] + Vanillate [periplasm] ⇌ H+ [cytosol] + Vanillate [cytosol]
   Genes: WP_037576196.1

126. D-xylose transport via ABC system (periplasm)
   ATP [cytosol] + H2O [cytosol] + D-Xylose [periplasm] → ADP [cytosol] + H+ [cytosol] + Phosphate [cytosol] + D-Xylose [cytosol]
   Genes: WP_037571871.1 and WP_037571877.1 and WP_063836973.1

127. D-xylose transport in via proton symport (periplasm)
   H+ [periplasm] + D-Xylose [periplasm] → H+ [cytosol] + D-Xylose [cytosol]
   Genes: WP_037570334.1

128. L-arabinose transport via proton symport (periplasm)
   L-Arabinose [periplasm] + H+ [periplasm] ⇌ L-Arabinose [cytosol] + H+ [cytosol]
   Genes: WP_084703840.1

129. L-arabinose transport via proton antiport (periplasm)
   L-Arabinose [cytosol] + H+ [periplasm] → H+ [cytosol] + L-Arabinose [periplasm]
   Genes: WP_037570153.1

130. Arsenate reversible transport via symport (periplasm)
   H+ [periplasm] + Arsenate [periplasm] ⇌ Arsenate [cytosol] + H+ [cytosol]
   Genes: WP_037573960.1

131. Arsenate transporter via sodium antiport (periplasm)
   Arsenate [cytosol] + Sodium [periplasm] → Sodium [cytosol] + Arsenate [periplasm]
   Genes: WP_037580602.1

132. L-cysteine uptake via ABC system (periplasm), EC 3.6.3.21
   ATP [cytosol] + H2O [cytosol] + L-Cysteine [periplasm] → ADP [cytosol] + L-Cysteine [cytosol] + H+ [cytosol] + Phosphate [cytosol]
   Genes: WP_037572957.1 and WP_051939977.1 and WP_084703682.1

133. L-cysteine export via facilitated transport
   L-Cysteine [cytosol] → L-Cysteine [periplasm]
   Genes: WP_051939897.1

134. D-arabinose transport via proton symport (periplasm)
   H+ [periplasm] + D Arabinose [periplasm] → H+ [cytosol] + D Arabinose [cytosol]
   Genes: WP_084703840.1

135. D-arabinose transport via proton antiport (periplasm)
   H+ [periplasm] + D Arabinose [cytosol] → H+ [cytosol] + D Arabinose [periplasm]
   Genes: WP_037568691.1 or WP_037570153.1

136. L-lysine transport via ABC system (periplasm), EC 3.6.3.21
   ATP [cytosol] + H2O [cytosol] + L-Lysine [periplasm] → ADP [cytosol] + H+ [cytosol] + L-Lysine [cytosol] + Phosphate [cytosol]
   Genes: WP_037572957.1 and WP_051939977.1

137. L-lysine transport out via proton antiport (cytoplasm to periplasm)
   L-Lysine [cytosol] + H+ [periplasm] → H+ [cytosol] + L-Lysine [periplasm]
   Genes: WP_037577527.1

138. Melibiose transport in via symport (periplasm)
   H+ [periplasm] + Melibiose [periplasm] → H+ [cytosol] + Melibiose [cytosol]

139. Melibiose transport in via antiport (periplasm)
   Melibiose [cytosol] + H+ [periplasm] → H+ [cytosol] + Melibiose [periplasm]
   Genes: WP_037570153.1

140. L-threonine transport via ABC system (periplasm)
   ATP [cytosol] + H2O [cytosol] + L-Threonine [periplasm] → ADP [cytosol] + H+ [cytosol] + Phosphate [cytosol] + L-Threonine [cytosol]
   Genes: WP_037568401.1 and WP_037572161.1 and WP_037577454.1 and WP_037577457.1 and WP_037581622.1

141. L-threonine efflux transport via proton antiport (periplasm)
   L-Threonine [cytosol] + H+ [periplasm] → H+ [cytosol] + L-Threonine [periplasm]
   Genes: WP_063837131.1

Subsystem: Transport, Inner Membrane